A KEGG organism pathway
Organism: Octopus bimaculoides (California two-spot octopus) (Eukaryotes > Animals > other Protostomes > Mollusks)
The steps and any description are KEGG's general ones. This genome's genes are matched to them by orthology.

Reaction sequence 1:
Step 1: Ammonia => Carbamoyl phosphate. 2 ATP + Ammonia + CO2 + H2O <=> 2 ADP + Orthophosphate + Carbamoyl phosphate (R00149, EC 6.3.4.16). Catalysed by carbamoyl-phosphate synthase (ammonia): 106879763.
Step 2: Carbamoyl phosphate + L-Ornithine => L-Citrulline. Carbamoyl phosphate + L-Ornithine <=> Orthophosphate + L-Citrulline (R01398, EC 2.1.3.3). Catalysed by ornithine carbamoyltransferase: 106879359.
Step 3: L-Citrulline + L-Aspartate => N-(L-Arginino)succinate. ATP + L-Citrulline + L-Aspartate <=> AMP + Diphosphate + N-(L-Arginino)succinate (R01954, EC 6.3.4.5). Catalysed by argininosuccinate synthase: 106881508.
Step 4: N-(L-Arginino)succinate => L-Arginine + Fumarate. N-(L-Arginino)succinate <=> Fumarate + L-Arginine (R01086, EC 4.3.2.1). Catalysed by argininosuccinate lyase: 106872110, 106874899.
Step 5: L-Arginine => L-Ornithine + Urea. L-Arginine + H2O <=> L-Ornithine + Urea (R00551, EC 3.5.3.1). Catalysed by arginase: 106867578.

Reaction sequence 2 (genes listed for only part of it):
Step 1: Ammonia => L-Glutamine. ATP + L-Glutamate + Ammonia <=> ADP + Orthophosphate + L-Glutamine (R00253, EC 6.3.1.2). Catalysed by glutamine synthetase: 106875608.
Step 2: L-Glutamine => Carbamoyl phosphate. 2 ATP + L-Glutamine + HCO3- + H2O <=> 2 ADP + Orthophosphate + L-Glutamate + Carbamoyl phosphate (R00575, EC 6.3.5.5). Catalysed by carbamoyl-phosphate synthase / aspartate carbamoyltransferase / dihydroorotase: 106882594.
Step 3: Carbamoyl phosphate => L-Citrulline. Reaction R01398 (106879359), as in step 2 of reaction sequence 1.
Step 4: L-Citrulline => N-(L-Arginino)succinate. Reaction R01954 (106881508), as in step 3 of reaction sequence 1.
Step 5: N-(L-Arginino)succinate => L-Arginine. Reaction R01086 (106872110, 106874899), as in step 4 of reaction sequence 1.
Step 6: L-Arginine => CO2 + Ammonia. Reaction R13308. No gene is listed for this step.

Further reactions:
  L-Glutamate => N-Acetyl-L-glutamate. Acetyl-CoA + L-Glutamate <=> CoA + N-Acetyl-L-glutamate (R00259, EC 2.3.1.1). Catalysed by N-acetylglutamate synthase: 106870038.
  N-Acetylornithine => L-Ornithine. N-Acetylornithine + H2O <=> Acetate + L-Ornithine (R00669, EC 3.5.1.14). Catalysed by aminoacylase: 106878078.
  L-Glutamate <=> Ammonia. L-Glutamate + NAD+ + H2O <=> 2-Oxoglutarate + Ammonia + NADH + H+ (R00243, EC 1.4.1.3). Catalysed by glutamate dehydrogenase (NAD(P)+): 106868507.
  L-Glutamate <=> Ammonia. L-Glutamate + NADP+ + H2O <=> 2-Oxoglutarate + Ammonia + NADPH + H+ (R00248, EC 1.4.1.3). Catalysed by glutamate dehydrogenase (NAD(P)+): 106868507.
  L-Glutamine => Ammonia. L-Glutamine + H2O <=> L-Glutamate + Ammonia (R00256, EC 6.3.5.5). Catalysed by carbamoyl-phosphate synthase / aspartate carbamoyltransferase / dihydroorotase: 106882594.
  2-Oxoglutarate => L-Glutamate. L-Alanine + 2-Oxoglutarate <=> Pyruvate + L-Glutamate (R00258, EC 2.6.1.2). Catalysed by alanine transaminase: 106868950, 106868954, 106869325, 106879859.
  2-Oxoglutarate => L-Glutamate. L-Aspartate + 2-Oxoglutarate <=> Oxaloacetate + L-Glutamate (R00355, EC 2.6.1.1). Catalysed by aspartate aminotransferase, cytoplasmic: 106871193; aspartate aminotransferase, mitochondrial: 106871279.

Compounds on the reference map, across all species:
CO2; Ammonia; L-Glutamate; 2-Oxoglutarate; L-Aspartate; L-Arginine; L-Glutamine; L-Ornithine; Urea; Fumarate; Carbamoyl phosphate; HCO3-; L-Citrulline; N-Acetylornithine; N-Acetyl-L-glutamate; Urea-1-carboxylate; N-Acetyl-L-glutamate 5-semialdehyde; N-(L-Arginino)succinate; N-Acetyl-L-glutamate 5-phosphate; N-Acetyl-L-citrulline; LysW-L-glutamate; LysW-L-glutamyl 5-phosphate; LysW-L-glutamate 5-semialdehyde; LysW-L-ornithine

This pathway is Arginine biosynthesis - Octopus bimaculoides (California two-spot octopus).
KEGG pathway obi00220
Class: Metabolism > Amino acid metabolism

Modules complete in this genome:
  Urea cycle (M00029)
  Arginine biosynthesis, ornithine => arginine (M00844)

Related pathways:
  Citrate cycle (TCA cycle); Pyrimidine metabolism; Alanine, aspartate and glutamate metabolism; Arginine and proline metabolism; D-Amino acid metabolism; Nitrogen metabolism
